MapMan bin: Phytohormone action > abscisic acid > perception and signalling > receptor activities > recruitment factor (CAR)
Species: Quercus lobata
Database: MapMan bin assignment (PLAZA 5.0)
Identifier: 11.1.2.1.2
Parent bin: Phytohormone action > abscisic acid > perception and signalling > receptor activities

Genes assigned to this bin (5):
LOC115975945, QL10p029409, QL02p057691, QL10p028920, LOC115981980
